EMBL GEMs Bifidobacterium tsurumiense JCM 13495, a genome-scale metabolic model of Bifidobacterium tsurumiense JCM 13495: subsystems with one or two reactions
The model file names no subsystems; reactions are grouped by the subsystem or pathway that their identifiers have in BiGG, VMH, KEGG or MetaCyc, so a group may be only a fragment of its pathway.

- (R)-3-Hydroxydodecanoyl-[acyl-carrier protein] + CoA <-> Acyl carrier protein + (R)-3-Hydroxydodecanoyl-CoA in the cytosol. 3 Hydroxyacyl ACPCoA Transacylase, no gene assigned.
- 3-Oxododecanoyl-CoA + H+ + NADPH <-> NADP+ + (R)-3-Hydroxydodecanoyl-CoA in the cytosol. R  Hydroxyacyl CoANADP oxidoreductase, no gene assigned.
Subsystem: PHAs Metabolism

- AMP + Inorganic triphosphate <-> ADP + Diphosphate in the cytosol. Adenylate kinase (Inorganic triphosphate) (EC 2.7.4.3), encoded by WP_026641531.1.
- ATP + Ammonium + UTP -> ADP + CTP + 2 H+ + Phosphate in the cytosol. CTP synthase  NH3 (EC 6.3.4.2), encoded by WP_026642019.1.
Subsystem: Nucleotide Metabolism

- 5-amino-1-(5-phospho-D-ribosyl)imidazole + ATP + CO2 + H2O -> 5-amino-1-(5-phospho-D-ribosyl)imidazole-4-carboxylate + ADP + 2 H+ + Phosphate in the cytosol. Phosphoribosylaminoimidazole carboxylase  ATP dependent, encoded by WP_026642529.1 and WP_026642530.1.
Subsystem: Purine metabolism (De novo)

- 5-amino-1-(5-phospho-D-ribosyl)imidazole + CO2 <-> 5-amino-1-(5-phospho-D-ribosyl)imidazole-4-carboxylate + H+ in the cytosol. Phosphoribosylaminoimidazole carboxylase (EC 4.1.1.21), no gene assigned.
Subsystem: IMP Biosynthesis

- D-Glyceraldehyde + H+ + NADPH -> Glycerol + NADP+ in the cytosol. Alcohol dehydrogenase  glycerol  NADP (EC 1.1.1.72), encoded by WP_026642904.1.
- ATP + Dihydroxyacetone -> ADP + Dihydroxyacetone phosphate + H+ in the cytosol. Dihydroxyacetone kinase (EC 2.7.1.29), encoded by WP_026642513.1.
Subsystem: Glycerolipid metabolism

- Formaldehyde + H2O + NAD+ -> Formate + 2 H+ + NADH in the cytosol. Aldehyde dehydrogenase  formaldehyde  NAD (EC 1.2.1.46), encoded by WP_034533465.1.
Subsystem: Redox Metabolism

- ATP + CoA + 4 H+ + Benzoate -> AMP + Diphosphate + Benzoyl-CoA in the cytosol. Benzoate CoA ligase (EC 6.2.1.25), no gene assigned.
- CoA + 4 H+ + O-Succinylbenzoyl-CoA <-> Succinyl-CoA + Benzoyl-CoA in the cytosol. Benzoylsuccinyl-CoA thiolase, no gene assigned.
Subsystem: Aromatic Compound degradation

- Betaine aldehyde + H2O + NAD+ -> Glycine betaine + 2 H+ + NADH in the cytosol. Betaine-aldehyde dehydrogenase (EC 1.2.1.8), no gene assigned.
Subsystem: Glycine, serine and threonine metabolism

- Phosphate + Cellobiose <-> D-Glucose 1-phosphate + D-Glucose in the cytosol. Cellobiose phosphorylase (EC 2.4.1.20), encoded by WP_026642644.1.
Subsystem: Cellulose Metabolism

- Choline + FAD -> Betaine aldehyde + FADH2 in the cytosol. Choline dehydrogenase  FAD dependent (EC 1.1.99.1), encoded by WP_026642139.1.
Subsystem: Other function

- CTP + DCMP <-> CDP + DCDP in the cytosol. Adenylate kinase, no gene assigned.
Subsystem: Nucleotides

- CTP + H+ + H2O -> Ammonium + UTP in the cytosol. DCTP deaminase (EC 3.5.4.13), encoded by WP_026642333.1.
Subsystem: Pyrimidine metabolism

- 2-Dehydro-3-deoxy-D-gluconate [extracellular space] + H+ [extracellular space] <-> 2-Dehydro-3-deoxy-D-gluconate [cytosol] + H+ [cytosol]. 2-dehydro-3-deoxy-D-gluconate transport via proton symport, reversible, no gene assigned.
Subsystem: Secondary transporters

- ATP + CoA + Hexadecanoate (n-C16:0) -> AMP + Palmitoyl-CoA (n-C16:0CoA) + Diphosphate in the cytosol. Fatty acid  CoA ligase  hexadecanoate (EC 6.2.1.3), encoded by WP_026642219.1 or WP_026642838.1.
- ATP + CoA + Octanoate (n-C8:0) -> AMP + Octanoyl-CoA (n-C8:0CoA) + Diphosphate in the cytosol. Fatty-acid--CoA ligase (octanoate) (EC 6.2.1.3), no gene assigned.
Subsystem: Fatty acid activation

- D-Fructose 1-phosphate <-> Dihydroxyacetone phosphate + D-Glyceraldehyde in the cytosol. D Fructose 1 phosphate D glyceraldehyde 3 phosphate lyase (EC 4.1.2.13), no gene assigned.
- NAD+ + D-Sorbitol -> D-Fructose + H+ + NADH in the cytosol. D sorbitol dehydrogenase  D fructose producing (EC 1.1.1.15), encoded by WP_026641555.1.
Subsystem: Fructose and mannose metabolism

- Methanesulfonate + O2 + Flavin mononucleotide reduced -> Formaldehyde + FMN + H+ + H2O + Sulfite in the cytosol. FmnRD dependent monooxygenase  methanesulfonate, no gene assigned.
Subsystem: Phosphate and sulfur

- 2 Fe3+ [extracellular space] + Ubiquinol [cytosol] -> 2 Fe2+ [extracellular space] + 2 H+ [extracellular space] + Ubiquinone [cytosol]. Quinon:iron(III) oxidoreductase, no gene assigned.
- 2 H2 + NADP+ + Ferredoxin (oxidized form 4:2) <-> 3 H+ + NADPH + Ferredoxin (reduced form 4:2) in the cytosol. Ferredoxin NADPH linked hydrogenase, no gene assigned.
Subsystem: Energy Metabolism

- FMN + H+ + NADPH -> NADP+ + Flavin mononucleotide reduced in the cytosol. FMN reductase  NADPH dependent, encoded by WP_026642473.1.
Subsystem: Membrane bioenergetics

- 3 H2O + Beta-1,3/1,4-glucan (Barley, n=4, Glc beta1->3,4 Glc) -> 4 D-Glucose in the cytosol. Glucan hydrolysis by beta-1,4- and beta-1,3 glucosidase, encoded by WP_026642912.1 or WP_026642914.1.
- 5 H2O + Beta-1,3/1,4-glucan (Barley, n=6, Glc beta1->3,4 Glc) -> 6 D-Glucose in the cytosol. Glucan hydrolysis by beta-1,4- and beta-1,3 glucosidase, encoded by WP_026642912.1 or WP_026642914.1.
Subsystem: Glucan Metabolism

- 4-Aminobutanoate [cytosol] + L-Glutamate [extracellular space] <-> L-Glutamate [cytosol] + 4-Aminobutanoate [extracellular space]. 4-aminobutyrate/glutamate antiport, encoded by WP_081890976.1.
Subsystem: Putative Transporters

- H+ [extracellular space] + D-Glutamate [extracellular space] -> D-Glutamate [cytosol] + H+ [cytosol]. D glutamate transport in via proton symport, no gene assigned.
Subsystem: DGLU transport

- CO2 + H2O <-> Carbonic acid in the cytosol. Carboxylic acid dissociation, encoded by WP_081693591.1.
- 3 Menaquinol 8 [cytosol] + 2 H+ [periplasm] + Nitrite [periplasm] -> 3 Menaquinone 8 [cytosol] + 2 H2O [periplasm] + Ammonium [periplasm]. Nitrite Reductase (Menaquinole-8, periplasm), no gene assigned.
Subsystem: Nitrogen metabolism

- CO2 + H2O <-> H+ + Bicarbonate in the cytosol. HCO3 equilibration reaction (EC 4.2.1.1), encoded by WP_081693591.1 (can also be spontaneous).
Subsystem: Butanoate metabolism

- L-Homoserine + NAD+ <-> L-Aspartate 4-semialdehyde + H+ + NADH in the cytosol. HSDx (EC 1.1.1.3), encoded by WP_026641656.1.
- L-Threonine -> Acetaldehyde + Glycine in the cytosol. Threonine aldolase (EC 4.1.2.5), encoded by WP_026641994.1.
Subsystem: Glycine, serine, alanine, and threonine metabolism

- H2O + Laminaribiose -> 2 D-Glucose in the cytosol. Laminaribiase, encoded by WP_026642912.1 or WP_026642914.1.
Subsystem: Laminarine Metabolism

- ATP [cytosol] + H2O [cytosol] + L-Lysine [extracellular space] -> ADP [cytosol] + H+ [cytosol] + L-Lysine [cytosol] + Phosphate [cytosol]. L-lysine transport via ABC system (EC 3.6.3.21), encoded by WP_026642992.1.
- ATP [cytosol] + H2O [cytosol] + Raffinose [extracellular space] -> ADP [cytosol] + H+ [cytosol] + Phosphate [cytosol] + Raffinose [cytosol]. Raffinose transport via ABC system (import), no gene assigned.
Subsystem: ATP-driven transport

- H+ + NADPH + 0.5 O2 -> H2O + NADP+ in the cytosol. Mehler reaction (EC 1.6.3.2), encoded by WP_026642887.1.
Subsystem: Photosynthesis

- D-Glucose 6-phosphate -> 1D-myo-Inositol 1-phosphate in the cytosol. Myo Inositol 1 phosphate synthase (EC 5.5.1.4), encoded by WP_026642372.1.
Subsystem: Inositol phosphate metabolism

- NAD+ + D-Mannitol -> D-Fructose + H+ + NADH in the cytosol. Mannitol dehydrogenase (fructose) (EC 1.1.1.67), encoded by WP_026641555.1.
- NAD+ + D-Mannitol <-> H+ + D-Mannose + NADH in the cytosol. Mannitol dehydrogenase (EC 1.1.1.255), encoded by WP_026641555.1.
Subsystem: Mannitol Metabolism

- ATP + Deamino-NAD+ + L-Glutamine + H2O -> AMP + L-Glutamate + H+ + NAD+ + Diphosphate in the cytosol. Nicotinate-mononucleotide adenylyltransferase (EC 6.3.5.1), encoded by WP_026642592.1.
- H+ + Nicotinamide + 5-Phospho-alpha-D-ribose 1-diphosphate -> NMN + Diphosphate in the cytosol. NMN synthetase (EC 2.4.2.12), no gene assigned.
Subsystem: NAD Metabolism

- H+ + Nicotinate + 5-Phospho-alpha-D-ribose 1-diphosphate -> Nicotinate D-ribonucleotide + Diphosphate in the cytosol. NAPRTase (EC 2.4.2.11), encoded by WP_026642822.1.
Subsystem: Nicotinate and nicotinamide metabolism

- ATP + H2O -> ADP + H+ + Phosphate in the cytosol. Nucleoside-triphosphatase (ATP) (EC 3.6.4.9), encoded by WP_026642452.1 or WP_081693526.1.
- ATP + H2O -> ADP + H+ + Phosphate in the cytosol. ATP maintenance requirement (EC 3.6.1.15, 3.6.1.3, 3.6.1.5), spontaneous (no gene).
Subsystem: Biomass and maintenance functions

- Nitrate + Reduced thioredoxin -> H2O + Nitrite + Oxidized thioredoxin in the cytosol. NTRARz, encoded by WP_026642675.1.
Subsystem: Nitrite metabolism

- 2-Oxoglutarate + CoA + Ferredoxin (oxidized form 4:2) -> CO2 + H+ + Succinyl-CoA + Ferredoxin (reduced form 4:2) in the cytosol. 2-ketoglutarate ferredoxin oxidoreductase, no gene assigned.
Subsystem: Central Metabolism

- N2-Acetyl-L-ornithine + L-Glutamate <-> N-Acetyl-L-glutamate + Ornithine in the cytosol. Ornithine transacetylase (EC 2.3.1.35), encoded by WP_026641941.1 or WP_026642591.1.
Subsystem: Amino Acid Metabolism

- ATP + Bicarbonate + Pyruvate -> ADP + H+ + Oxaloacetate + Phosphate in the cytosol. Pyruvate carboxylase (EC 6.4.1.1), encoded by WP_026642584.1.
- NAD+ + Dihydrolipoamide -> H+ + NADH + Lipoamide in the cytosol. Pyruvate dehydrogenase (dihydrolipoamide dehydrogenase) reversible (EC 1.8.1.4), encoded by WP_034533462.1.
Subsystem: TCA cycle

- H+ + Pyruvate + Lipoamide -> CO2 + S-Acetyldihydrolipoamide in the cytosol. Pyruvate dehydrogenase (lipoamide) (EC 1.2.4.1), encoded by WP_034533462.1.
- CoA + S-Acetyldihydrolipoamide <-> Acetyl-CoA + Dihydrolipoamide in the cytosol. Pyruvate dehydrogenase (dihydrolipoamide) reversible (EC 2.3.1.12), no gene assigned.
Subsystem: Gluconeogenesis

- H2O + Phosphatidylethanolamine (dihexadecanoyl, n-C16:0) -> 2-Acyl-sn-glycero-3-phosphoethanolamine (n-C16:0) + H+ + Hexadecanoate (n-C16:0) in the cytosol. PLIPA1E160 (EC 3.1.1.32), no gene assigned.
- H2O + Phosphatidylethanolamine (dioctadecanoyl, n-C18:0) -> 2-Acyl-sn-glycero-3-phosphoethanolamine (n-C18:0) + H+ + Octadecanoate (n-C18:0) in the cytosol. PLIPA1E180 (EC 3.1.1.32), no gene assigned.
Subsystem: Fatty Acid Metabolism

- ATP + Diphosphate -> ADP + Inorganic triphosphate in the cytosol. Polyphosphate kinase, encoded by WP_026642402.1.
Subsystem: Respiration

- ATP + 2-(Formamido)-N1-(5-phospho-D-ribosyl)acetamidine -> ADP + 5-amino-1-(5-phospho-D-ribosyl)imidazole + H+ + Phosphate in the cytosol. Phosphoribosylaminoimidazole synthetase (EC 6.3.3.1), encoded by WP_026642523.1.
Subsystem: Nucleotides and nucleic acids

- 399 H2O + Pullulan (n=1200 repeat units, alpha-1,4 and alph-1,6 bounds) -> 400 Maltotriose in the extracellular space. Pullulane hydrolysis by alpha-1,6 pullulanase and ?, encoded by WP_026642017.1.
Subsystem: Starch metabolism

- H2O + Raffinose -> D-Fructose + Melibiose in the cytosol. Raffinose hydrolyzing enzyme (EC 3.2.1.26), encoded by WP_081693613.1.
Subsystem: Raffinose Metabolism

- H2O + Raffinose -> D-Fructose + Melibiose in the periplasm. Raffinose hydrolase (EC 3.2.1.26), encoded by WP_081693613.1.
Subsystem: Alternate Carbon source

- H+ [extracellular space] + Ribitol [extracellular space] -> H+ [cytosol] + Ribitol [cytosol]. Ribitol transport in via proton symporter, encoded by WP_026641554.1.
- NAD+ + Ribitol <-> H+ + NADH + D-Ribulose in the cytosol. Ribitol dehydrogenase (EC 1.1.1.56), no gene assigned.
Subsystem: Pentose and glucuronate interconversions

- D-Fructose 6-phosphate + UDPglucose -> H+ + Sucrose 6-phosphate + UDP in the cytosol. Sucrose phosphate synthase (EC 2.4.1.14), no gene assigned.
Subsystem: Glycogen and sucrose metabolism

- H+ + NADPH + Succinyl-CoA <-> CoA + NADP+ + Succinic semialdehyde in the cytosol. Succinyl-coA reductase (NADPH) (EC 1.2.1.76), no gene assigned.
Subsystem: Oxidoreduction of electron transfer metabolites

- DTDP-L-rhamnose + NADP+ <-> DTDP-4-dehydro-6-deoxy-L-mannose + H+ + NADPH in the cytosol. DTDP-4-dehydrorhamnose reductase (EC 1.1.1.133), encoded by WP_026642275.1.
Subsystem: Lipopolysaccharide biosynthesis

- Hydrogen peroxide + Reduced thioredoxin -> 2 H2O + Oxidized thioredoxin in the cytosol. Hydrogen peroxide reductase (thioredoxin) (EC 1.11.1.16), encoded by WP_026642675.1 and WP_026642847.1.
Subsystem: Cofactor and Prosthetic Group Metabolism

- H2O + Thiamin -> 4-Amino-5-hydroxymethyl-2-methylpyrimidine + 4-Methyl-5-(2-hydroxyethyl)-thiazole + H+ in the cytosol. Thiaminase (EC 3.5.99.2), no gene assigned.
Subsystem: Thiamine metabolism

- 2-Oxoglutarate + L-Tryptophan <-> L-Glutamate + Indolepyruvate in the cytosol. Tryptophan transaminase (EC 2.6.1.27), encoded by WP_026642540.1 or WP_026642707.1.
Subsystem: Tryptophan metabolism

- H2O + UDP-N-acetyl-D-glucosamine -> N-Acetyl-D-mannosamine + H+ + UDP in the cytosol. UDP-N-acetyl-D-glucosamine 2-epimerase (Hydrolysis) (EC 5.1.3.7), no gene assigned.
Subsystem: Aminosugar metabolism